A KEGG organism pathway
Organism: Paenibacillus hunanensis (Prokaryotes > Bacteria > Bacilli > Paenibacillus)
Projected from a reference pathway through KEGG orthologs, so not all of it need apply to this organism.

[Reaction sequence 1]
Step 1: D-Glucose 1-phosphate => dTDP-glucose. dTTP + D-Glucose 1-phosphate <=> Diphosphate + dTDP-glucose (R02328, EC 2.7.7.24). Catalysed by glucose-1-phosphate thymidylyltransferase: SK066_03735.
Step 2: dTDP-glucose => dTDP-4-oxo-6-deoxy-D-glucose. dTDP-glucose <=> dTDP-4-oxo-6-deoxy-D-glucose + H2O (R06513, EC 4.2.1.46). Catalysed by dTDP-glucose 4,6-dehydratase: rfbB (SK066_03745).
Step 3: dTDP-4-oxo-6-deoxy-D-glucose <=> dTDP-4-dehydro-beta-L-rhamnose (R06514, EC 5.1.3.13). Catalysed by dTDP-4-dehydrorhamnose 3,5-epimerase: rfbC (SK066_03740).
Step 4: dTDP-4-dehydro-beta-L-rhamnose => dTDP-L-rhamnose. dTDP-L-rhamnose + NADP+ <=> dTDP-4-dehydro-beta-L-rhamnose + NADPH + H+ (R02777, EC 1.1.1.133). Catalysed by dTDP-4-dehydrorhamnose reductase: rfbD (SK066_03750).

[Reaction sequence 2]
Step 1: GDP-mannose => GDP-4-dehydro-6-deoxy-D-mannose. GDP-mannose <=> GDP-4-dehydro-6-deoxy-D-mannose + H2O (R00888, EC 4.2.1.47). Catalysed by GDPmannose 4,6-dehydratase: gmd (SK066_21210), gmd (SK066_03435).
Step 2: GDP-4-dehydro-6-deoxy-D-mannose => GDP-L-fucose. GDP-L-fucose + NADP+ <=> GDP-4-dehydro-6-deoxy-D-mannose + NADPH + H+ (R05692, EC 1.1.1.271). Catalysed by GDP-L-fucose synthase: SK066_21215, SK066_03440.

[Further reactions]
  UDP-glucose => UDP-glucuronate. UDP-glucose + H2O + 2 NAD+ <=> UDP-glucuronate + 2 NADH + 2 H+ (R00286, EC 1.1.1.22). Catalysed by UDPglucose 6-dehydrogenase: SK066_21160, SK066_03430.
  UDP-N-acetyl-alpha-D-glucosamine <=> UDP-N-acetyl-D-mannosamine (R00420, EC 5.1.3.14). Catalysed by UDP-N-acetylglucosamine 2-epimerase (non-hydrolysing): wecB (SK066_03165).
  D-Mannose 1-phosphate <=> GDP-mannose. GTP + D-Mannose 1-phosphate <=> Diphosphate + GDP-mannose (R00885, EC 2.7.7.13). Catalysed by mannose-1-phosphate guanylyltransferase / mannose-6-phosphate isomerase: SK066_21170, SK066_03445.
  D-Glucose 1-phosphate <=> UDP-glucose. UTP + D-Glucose 1-phosphate <=> Diphosphate + UDP-glucose (R00289, EC 2.7.7.9). Catalysed by UTP--glucose-1-phosphate uridylyltransferase: galU (SK066_19815), galU (SK066_21225), galU (SK066_03665), galU (SK066_03670).
  N-Acetyl-alpha-D-glucosamine 1-phosphate => UDP-N-acetyl-alpha-D-glucosamine. UTP + N-Acetyl-alpha-D-glucosamine 1-phosphate <=> Diphosphate + UDP-N-acetyl-alpha-D-glucosamine (R00416, EC 2.7.7.23). Catalysed by bifunctional UDP-N-acetylglucosamine pyrophosphorylase / glucosamine-1-phosphate N-acetyltransferase: glmU (SK066_00170).

[Other genes on the map]
  galE (SK066_06460): UDP-glucose 4-epimerase GalE [K01784; EC 5.1.3.2]
  SK066_03470: GDP-mannose 4,6-dehydratase [K01784; EC 5.1.3.2]
  SK066_16860: type I phosphomannose isomerase catalytic subunit [K01809; EC 5.3.1.8]

[Compounds on the reference map, across all species]
UDP-glucose; UDP-N-acetyl-alpha-D-glucosamine; UDP-alpha-D-galactose; D-Fructose 6-phosphate; GDP-mannose; D-Glucose 1-phosphate; CMP-N-acetylneuraminate; UDP-glucuronate; UDP-N-acetyl-D-galactosamine; N-Acetylneuraminate; D-Mannose 6-phosphate; GDP-L-fucose; CDP-glucose; UDP-D-galacturonate; D-Mannose 1-phosphate; N-Acetyl-D-mannosamine; dTDP-4-dehydro-beta-L-rhamnose; dTDP-glucose; UDP-N-acetyl-D-mannosamine; CDP-4-dehydro-6-deoxy-D-glucose; GDP-4-dehydro-6-deoxy-D-mannose; CDP-abequose; UDP-L-iduronate; GDP-6-deoxy-D-talose; GDP-6-deoxy-D-mannose; dTDP-6-deoxy-beta-L-talose; dTDP-L-rhamnose; CDP-3,6-dideoxy-D-glucose; CDP-3,6-dideoxy-D-mannose; UDP-alpha-D-galactofuranose; dTDP-4-amino-4,6-dideoxy-D-glucose; CDP-4-dehydro-3,6-dideoxy-D-glucose; dTDP-4-amino-4,6-dideoxy-D-galactose; N-Acetyl-alpha-D-glucosamine 1-phosphate; UDP-N-acetyl-2-amino-2-deoxy-D-glucuronate; UDP-2-acetamido-4-dehydro-2,6-dideoxyglucose; UDP-2-acetamido-4-amino-2,4,6-trideoxy-alpha-D-glucose; dTDP-4-acetamido-4,6-dideoxy-D-glucose; UDP-N-acetyl-D-mannosaminouronate; dTDP-D-fucose; dTDP-4-oxo-6-deoxy-D-glucose; dTDP-3-oxo-6-deoxy-D-glucose; dTDP-3-amino-3,6-dideoxy-D-glucose; UDP-N-acetyl-D-galactosaminuronic acid; CDP-4-dehydro-3,6-dideoxy-D-glucose epimer; CDP-ascarylose; UDP-2,3-diacetamido-2,3-dideoxy-alpha-D-glucuronate; UDP-2,3-diacetamido-2,3-dideoxy-alpha-D-mannuronate; UDP-2-acetamido-2,6-dideoxy-beta-L-arabino-hexos-4-ulose; dTDP-3-amino-3,6-dideoxy-alpha-D-galactopyranose; dTDP-3-dehydro-6-deoxy-alpha-D-galactopyranose; UDP-4-amino-4,6-dideoxy-N-acetyl-beta-L-altrosamine; UDP-2,4-bis(acetamido)-2,4,6-trideoxy-beta-L-altropyranose; 2,4-Bis(acetamido)-2,4,6-trideoxy-beta-L-altropyranose; Pseudaminic acid; CMP-pseudaminic acid; dTDP-3-acetamido-3,6-dideoxy-alpha-D-galactopyranose; UDP-2-acetamido-3-amino-2,3-dideoxy-alpha-D-glucuronate; UDP-2-acetamido-2-deoxy-alpha-D-ribo-hex-3-uluronate; dTDP-4-acetamido-4,6-dideoxy-alpha-D-galactose; GDP-4-dehydro-3,6-dideoxy-alpha-D-mannose; GDP-beta-L-colitose; GDP-4-amino-4,6-dideoxy-alpha-D-mannose; GDP-4-acetamido-4,6-dideoxy-alpha-D-mannose; dTDP-alpha-D-fucofuranose; UDP-2-acetamido-2,6-dideoxy-beta-L-talose; UDP-2-acetamido-2,6-dideoxy-beta-L-lyxo-4-hexulose; UDP-N-acetyl-beta-L-fucosamine; UDP-2-acetamido-2-deoxy-alpha-D-galacturonamide; UDP-2,3-dideoxy-2-acetamido-3-acetamidino-alpha-D-mannuronic acid; UDP-2-acetamido-4-(D-alanylamino)-2,4,6-trideoxy-alpha-D-glucopyranose; UDP-2-acetamido-4-(D-alanylamino)-2,4,6-trideoxy-alpha-D-mannopyranose; 2-Acetamido-4-(D-alanylamino)-2,4,6-trideoxy-D-mannopyranose; 5-N-Acetyl-7-N-(D-alanyl)-legionaminic acid; CMP-5-N-acetyl-7-N-(D-alanyl)-legionaminic acid; UDP-2,4-diacetamido-2,4,6-trideoxy-beta-L-idose; UDP-2,4-diacetamido-2,4,6-trideoxy-beta-L-gulose; 2,4-Diacetamido-2,4,6-trideoxy-beta-L-gulose; 5,7-Diacetamido-3,5,7,9-tetradeoxy-L-glycero-D-galacto-non-2-ulosonic acid; CMP-5,7-diacetamido-3,5,7,9-tetradeoxy-L-glycero-D-galacto-non-2-ulosonic acid; dTDP-3-acetamido-3,6-dideoxy-alpha-D-glucose; UDP-2-acetamido-2,6-dideoxy-beta-L-mannose; UDP-2-acetamido-2,6-dideoxy-beta-L-glucose; UDP-2-acetamido-2,6-dideoxy-alpha-D-galactose; UDP-2-acetamido-2,6-dideoxy-alpha-D-glucose; UDP-2,6-dideoxy-2-acetamidino-beta-L-galactose; UDP-4-amino-4,6-dideoxy-N-acetyl-beta-L-idosamine; GDP-N-formyl-alpha-D-perosamine; UDP-2-acetamido-4-amino-2,4,6-trideoxy-D-galactose; UDP-2-acetamido-2-deoxy-L-altruronic acid

This pathway is O-Antigen nucleotide sugar biosynthesis - Paenibacillus hunanensis.
KEGG pathway phk00541
Class: Metabolism > Glycan biosynthesis and metabolism

The O-antigen is a repetitive glycan polymer with a repeat unit of two to six sugar residues, and comprises the outermost and immunogenic domain of the lipopolysaccharide (map00540). Most of the sugar residues are derived from nucleotide sugars and the genes for their biosynthesis seem to be well conserved among Gram-negative bacterial species. They include UDP-sugars synthesized from Glc-1P via UDP-Glc or from GlcNAc-1P via UDP-GlcNAc, GDP-sugars synthesized from Fru-6P via GDP-Man, and dTDP-sugars and CDP-sugars synthesized from Glc-1P via dTDP-Glc and CDP-Glc, respectively. CMP-sugars are also synthesized from UDP-GlcNAc. The O-antigen nucleotide sugar biosynthesis genes often form gene clusters with glycosyltransferase genes and other processing genes such as for translocation and polymerization.

[Modules complete in this genome]
  dTDP-L-Rha biosynthesis, Glc-1P => dTDP-L-Rha (M00793)
  GDP-L-Fuc biosynthesis, GDP-Man => GDP-L-Fuc (M01016)

[Related pathways]
  Amino sugar and nucleotide sugar metabolism
